Organism: Zea mays Oh7B
Source: MaizeGDB_E2P2_Oh7B E2P2 pathway table (computationally predicted pathway/genome database)

Steps:
1. delphinidin-3-O-β-D-glucoside + UDP-D-glucose => delphinidin-3,5-diglucoside + UDP (EC 2.4.1.-)
   enzyme: enzyme, encoded by Zm00038ab199660, Zm00038ab402600
2. delphinidin-3,5-diglucoside + (E)-caffeoyl-CoA => delphinidin 3-O-glucosyl-5-O-caffeoylglucoside + coenzyme A (EC 2.3.1.153)
   enzyme: anthocyanin 5-(6'''-hydroxycinnamoyltransferase), encoded by Zm00038ab070740, Zm00038ab195430
3. delphinidin 3-O-glucosyl-5-O-caffeoylglucoside + UDP-D-glucose => delphinidin 3-O-glucosyl-5-O-caffeoylglucoside-3'-O-glucoside + UDP (EC 2.4.1.-)
   no enzyme is linked to this step in the database
4. delphinidin-3,5-diglucoside + UDP-D-glucose => delphinidin 3,5,3'-triglucoside + UDP (EC 2.4.1.238)
   no enzyme is linked to this step in the database
   follows step 1
5. delphinidin 3,5,3'-triglucoside + (E)-caffeoyl-CoA => delphinidin 3-O-glucosyl-5-O-caffeoylglucoside-3'-O-glucoside + coenzyme A (EC 2.3.1.-)
   no enzyme is linked to this step in the database
6. delphinidin 3-O-glucosyl-5-O-caffeoylglucoside-3'-O-glucoside + (E)-caffeoyl-CoA => gentiodelphin + coenzyme A (EC 2.3.1.-)
   no enzyme is linked to this step in the database
   follows step 3

Genes (4): Zm00038ab199660, Zm00038ab402600, Zm00038ab070740, Zm00038ab195430

This is the pathway gentiodelphin biosynthesis

Identifier: PWY-5307
Pathway class: Anthocyanin Biosynthesis
Linked pathways: delphinidin-3-O-β-D-glucoside -> anthocyanin biosynthesis (delphinidin 3-O-glucoside)
Expected taxonomic range: Magnoliophyta
Evidence in the reference record: computational

Summary (from the reference record of this pathway):
General background: Gentiodelphin, i.e. delphinidin 3-O-glucosyl-5-O-caffeoylglucoside-3'-O-caffeoylglucoside found in the genus Gentiana is a unusual stable anthocyanin conferring deep blue flower colors to this species. The stability of this compound has been proposed as an effect of the intramolecular stacking of acyl residues attached to the opposite sides of the A and B-ring sandwiching the corresponding anthocyanidin. The anthocyanidins are self-assembled into chiral supramolecular complexes that have been proposed to contribute to biological functions such as UV protection and specific color variations to attract insects for pollination [PMID 16385618]. Research on mono-deacyl derivatives of gentiodelphin, i.e. albireodelphin (acetylated in the A-ring 5-O-glucoside) and mono-deacylgentiodelphin (acytelated in the B-ring 3'-O-glucoside) revealed that the positioning of the caffeoyl residues is vital to stability and coloration of the anthocyanidin. The caffeoyl residue attached to the 3'-O-glucoside of the B-ring contributed more stability through intramolecular stacking and more color development to gentiodelphin than the caffeoyl residue on the A-ring [PMID 10846752]. About the pathway: The first committed step in the gentiodelphin biosynthesis is the 5-O-glucosylation of delphinidin 3-O-glucoside. The enzyme has been characterized from Perilla frutescens [PMID 10066805] but the activity of the anthocyanin 5-O-glucosyltransferase (5-GT) has also been reported (unpublished results) in crude extracts of Gentiana triflora [PMID 9363752]. The next steps that further decorate delphinidin 3,5-glucoside with caffeic acid and glucose are proposed to constitute a metabolic grid in the biosynthetic route towards gentiodelphin. Both possible routes, i.e. 3'-O-glucosylation followed by the aromatic 5-O-acylation or vice versa are displayed and thought to be present in Gentiana [PMID 9881162] [PMID 12857844]. The glucosyltransferases involved in the biosynthesis of gentiodelphin are highly position specific and follow a defined order which is the 3-O-glucosylation followed by the 5-O-glucosylation and the subsequent 3'-O-glucosylation of the delphinidin backbone [PMID 12857844]. Although the function of the anthocyanin 3'-O-glucosyltransferase characterized in Clitoria ternatea (compare ternatin C5 biosynthesis) is very similar to the 3'GT involved in the biosynthesis of gentiodelphin (this pathway) there are differences, i.e. substrate preference between those enzymes with regard to the occurrence of acyl groups in the anthocyanidin molecule. The aromatic acylation with two caffeoyl residues also exhibits strict substrate specificity. The 5-aromatic acyltransferase [PMID 9363752] [PMID 9881162] can only acylate the 5-O-glucoside but not the 3, 7 or 3' positions of anthocyanins. This enzyme has been located to the cytosol of the outer epidermal cells of petals [PMID 9881162] which coincides with the location of the 3'-O-glucosyltransferase whose activity has been only found in petals but not in sepals of Gentiana triflora [PMID 12857844]. The aromatic 3'-acyltransferase shaping the final structure of gentiodelphin has not yet been identified and remains to be characterized.
